Organism: Teichococcus aestuarii. Proteins placed by automatic annotation (unreviewed entries).

Other members. Genes: efp (CR165_01425, A0A2U1V9J0)

Pathway: polypeptide chain elongation (protein biosynthesis) in Teichococcus aestuarii.
